Pathway: Styrene degradation - Aurantimonas sp. HBX-1
KEGG pathway aub00643
Organism: Aurantimonas sp. HBX-1 (Prokaryotes > Bacteria > Alphaproteobacteria > Aurantimonas)
Derived from the reference map by orthology, which does not show that the pathway is active here.
Only part of this genome's gene assignments is listed here.
Class: Metabolism > Xenobiotics biodegradation and metabolism

Reactions:
Acrylic acid => Propenoyl-CoA. Acetyl-CoA + Acrylic acid <=> Acetate + Propenoyl-CoA (R05509, EC 2.8.3.12). Catalysed by glutaconate CoA-transferase, subunit A: LXB15_14720; glutaconate CoA-transferase, subunit B: LXB15_14725.
Acrylamide => Acrylic acid. Acrylic acid + Ammonia <=> Acrylamide + H2O (R05551, EC 3.5.1.4). Catalysed by amidase: LXB15_11920.
2-Phenylacetamide => Phenylacetic acid. 2-Phenylacetamide + H2O <=> Phenylacetic acid + Ammonia (R02540, EC 3.5.1.4). Catalysed by amidase: LXB15_11920.
